Vancomycin biosynthesis in Lentzea alba

Class: Antibiotic biosynthesis. Proteins placed by automatic annotation (unreviewed entries).

Other members. Genes: G7043_42125 (A0A7C9RWX4), G7043_47290 (A0A7C9RZ63), G7043_33630 (A0A7C9VU36)
